Fatty Acid Metabolism in Marinitoga piezophila KA3
Subsystem of EMBL GEMs Marinitoga piezophila KA3, a genome-scale metabolic model of Marinitoga piezophila KA3. It holds 3 reactions.
The model file names no subsystems; reactions are grouped by the subsystem or pathway that their identifiers have in BiGG, VMH, KEGG or MetaCyc, so a group may be only a fragment of its pathway.

reaction | equation | compartment | EC | gene rule | PMID
FAO10 | ATP + 9 Coenzyme A + 7 Flavin adenine dinucleotide oxidized + 8 H2O + 8 Nicotinamide adenine dinucleotide + Octadecenoate (n-C18:1) -> 9 Acetyl-CoA + AMP + 7 Flavin adenine dinucleotide reduced + 8 H+ + 8 Nicotinamide adenine dinucleotide - reduced + Diphosphate | cytosol | - | - | -
FAO11 | ATP + 8 Coenzyme A + 6 Flavin adenine dinucleotide oxidized + 7 H2O + Hexadecenoate (n-C16:1) + 7 Nicotinamide adenine dinucleotide -> 8 Acetyl-CoA + AMP + 6 Flavin adenine dinucleotide reduced + 7 H+ + 7 Nicotinamide adenine dinucleotide - reduced + Diphosphate | cytosol | - | - | -
Fatty acid oxidation (octadecanoate) | ATP + 9 Coenzyme A + 8 Flavin adenine dinucleotide oxidized + 8 H2O + 8 Nicotinamide adenine dinucleotide + Octadecanoate (n-C18:0) -> 9 Acetyl-CoA + AMP + 8 Flavin adenine dinucleotide reduced + 8 H+ + 8 Nicotinamide adenine dinucleotide - reduced + Diphosphate | cytosol | - | - | -